L-kynurenine degradation in Sparassis crispa

Class: Amino-acid degradation. Proteins placed by automatic annotation (unreviewed entries).

Sub-pathway: L-alanine and anthranilate from L-kynurenine
Step 1 of 1: kynureninase (EC 3.7.1.3). Genes: BNA5 (SCP_0403900, A0A401GII3)
  L-kynurenine + H2O = anthranilate + L-alanine + H(+) [RHEA:16813]
  3-hydroxy-L-kynurenine + H2O = 3-hydroxyanthranilate + L-alanine + H(+) [RHEA:25143]
